One subsystem of AGORA2 Bacillus thuringiensis HD571, a genome-scale metabolic model of Bacillus thuringiensis HD571, version 2.01: 174 reactions and 203 genes (part 2 of 2).

85. Glycerol Transport via Channel
   Glycerol [cytosol] <-> Glycerol [extracellular space]
   Genes: Bacillus_thuringiensis_HD571__.RAST.CDS.4144

86. Glycyl-L-glutamine transport via ABC system
   ATP [cytosol] + Glycyl-L-glutamine [extracellular space] + H2O [cytosol] -> ADP [cytosol] + Glycyl-L-glutamine [cytosol] + H+ [cytosol] + phosphate [cytosol]
   Genes: (Bacillus_thuringiensis_HD571__.RAST.CDS.3397 or Bacillus_thuringiensis_HD571__.RAST.CDS.4299 or Bacillus_thuringiensis_HD571__.RAST.CDS.4029) or (Bacillus_thuringiensis_HD571__.RAST.CDS.4297 or Bacillus_thuringiensis_HD571__.RAST.CDS.3935 or Bacillus_thuringiensis_HD571__.RAST.CDS.5354 or Bacillus_thuringiensis_HD571__.RAST.CDS.25 or Bacillus_thuringiensis_HD571__.RAST.CDS.4027 or Bacillus_thuringiensis_HD571__.RAST.CDS.3352) or (Bacillus_thuringiensis_HD571__.RAST.CDS.4028 or Bacillus_thuringiensis_HD571__.RAST.CDS.3396 or Bacillus_thuringiensis_HD571__.RAST.CDS.4298 or Bacillus_thuringiensis_HD571__.RAST.CDS.3798) or (Bacillus_thuringiensis_HD571__.RAST.CDS.3362 or Bacillus_thuringiensis_HD571__.RAST.CDS.1242 or Bacillus_thuringiensis_HD571__.RAST.CDS.4295 or Bacillus_thuringiensis_HD571__.RAST.CDS.3355 or Bacillus_thuringiensis_HD571__.RAST.CDS.4025 or Bacillus_thuringiensis_HD571__.RAST.CDS.4947 or Bacillus_thuringiensis_HD571__.RAST.CDS.4301 or Bacillus_thuringiensis_HD571__.RAST.CDS.3392 or Bacillus_thuringiensis_HD571__.RAST.CDS.1238 or Bacillus_thuringiensis_HD571__.RAST.CDS.3970 or Bacillus_thuringiensis_HD571__.RAST.CDS.3361 or Bacillus_thuringiensis_HD571__.RAST.CDS.3794 or Bacillus_thuringiensis_HD571__.RAST.CDS.4905 or Bacillus_thuringiensis_HD571__.RAST.CDS.506 or Bacillus_thuringiensis_HD571__.RAST.CDS.1241 or Bacillus_thuringiensis_HD571__.RAST.CDS.5110)

87. Glycyl-L-glutamate transport via ABC system
   ATP [cytosol] + Glycyl-L-glutamate [extracellular space] + H2O [cytosol] -> ADP [cytosol] + Glycyl-L-glutamate [cytosol] + H+ [cytosol] + phosphate [cytosol]
   Genes: (Bacillus_thuringiensis_HD571__.RAST.CDS.4299 or Bacillus_thuringiensis_HD571__.RAST.CDS.3397 or Bacillus_thuringiensis_HD571__.RAST.CDS.4029) or (Bacillus_thuringiensis_HD571__.RAST.CDS.3352 or Bacillus_thuringiensis_HD571__.RAST.CDS.4027 or Bacillus_thuringiensis_HD571__.RAST.CDS.25 or Bacillus_thuringiensis_HD571__.RAST.CDS.5354 or Bacillus_thuringiensis_HD571__.RAST.CDS.4297 or Bacillus_thuringiensis_HD571__.RAST.CDS.3935) or (Bacillus_thuringiensis_HD571__.RAST.CDS.4298 or Bacillus_thuringiensis_HD571__.RAST.CDS.3798 or Bacillus_thuringiensis_HD571__.RAST.CDS.3396 or Bacillus_thuringiensis_HD571__.RAST.CDS.4028) or (Bacillus_thuringiensis_HD571__.RAST.CDS.3362 or Bacillus_thuringiensis_HD571__.RAST.CDS.1242 or Bacillus_thuringiensis_HD571__.RAST.CDS.4295 or Bacillus_thuringiensis_HD571__.RAST.CDS.3355 or Bacillus_thuringiensis_HD571__.RAST.CDS.4947 or Bacillus_thuringiensis_HD571__.RAST.CDS.4025 or Bacillus_thuringiensis_HD571__.RAST.CDS.3392 or Bacillus_thuringiensis_HD571__.RAST.CDS.4301 or Bacillus_thuringiensis_HD571__.RAST.CDS.1238 or Bacillus_thuringiensis_HD571__.RAST.CDS.3970 or Bacillus_thuringiensis_HD571__.RAST.CDS.3361 or Bacillus_thuringiensis_HD571__.RAST.CDS.4905 or Bacillus_thuringiensis_HD571__.RAST.CDS.3794 or Bacillus_thuringiensis_HD571__.RAST.CDS.506 or Bacillus_thuringiensis_HD571__.RAST.CDS.1241 or Bacillus_thuringiensis_HD571__.RAST.CDS.5110)

88. Transport of Glycylleucine by the Apical Pept1 Amino Acid Transporters
   Glycylleucine [extracellular space] + H+ [extracellular space] -> Glycylleucine [cytosol] + H+ [cytosol]
   Genes: (Bacillus_thuringiensis_HD571__.RAST.CDS.4029 or Bacillus_thuringiensis_HD571__.RAST.CDS.3397 or Bacillus_thuringiensis_HD571__.RAST.CDS.4299) or (Bacillus_thuringiensis_HD571__.RAST.CDS.3935 or Bacillus_thuringiensis_HD571__.RAST.CDS.4297 or Bacillus_thuringiensis_HD571__.RAST.CDS.5354 or Bacillus_thuringiensis_HD571__.RAST.CDS.25 or Bacillus_thuringiensis_HD571__.RAST.CDS.4027 or Bacillus_thuringiensis_HD571__.RAST.CDS.3352) or (Bacillus_thuringiensis_HD571__.RAST.CDS.4298 or Bacillus_thuringiensis_HD571__.RAST.CDS.3798 or Bacillus_thuringiensis_HD571__.RAST.CDS.3396 or Bacillus_thuringiensis_HD571__.RAST.CDS.4028) or (Bacillus_thuringiensis_HD571__.RAST.CDS.3970 or Bacillus_thuringiensis_HD571__.RAST.CDS.1238 or Bacillus_thuringiensis_HD571__.RAST.CDS.3392 or Bacillus_thuringiensis_HD571__.RAST.CDS.4301 or Bacillus_thuringiensis_HD571__.RAST.CDS.4947 or Bacillus_thuringiensis_HD571__.RAST.CDS.4025 or Bacillus_thuringiensis_HD571__.RAST.CDS.3355 or Bacillus_thuringiensis_HD571__.RAST.CDS.4295 or Bacillus_thuringiensis_HD571__.RAST.CDS.1242 or Bacillus_thuringiensis_HD571__.RAST.CDS.3362 or Bacillus_thuringiensis_HD571__.RAST.CDS.5110 or Bacillus_thuringiensis_HD571__.RAST.CDS.1241 or Bacillus_thuringiensis_HD571__.RAST.CDS.506 or Bacillus_thuringiensis_HD571__.RAST.CDS.4905 or Bacillus_thuringiensis_HD571__.RAST.CDS.3794 or Bacillus_thuringiensis_HD571__.RAST.CDS.3361)

89. Glycyl-L-methionine transport via ABC system
   ATP [cytosol] + Glycyl-L-methionine [extracellular space] + H2O [cytosol] -> ADP [cytosol] + Glycyl-L-methionine [cytosol] + H+ [cytosol] + phosphate [cytosol]
   Genes: (Bacillus_thuringiensis_HD571__.RAST.CDS.4299 or Bacillus_thuringiensis_HD571__.RAST.CDS.3397 or Bacillus_thuringiensis_HD571__.RAST.CDS.4029) or (Bacillus_thuringiensis_HD571__.RAST.CDS.4297 or Bacillus_thuringiensis_HD571__.RAST.CDS.3935 or Bacillus_thuringiensis_HD571__.RAST.CDS.5354 or Bacillus_thuringiensis_HD571__.RAST.CDS.25 or Bacillus_thuringiensis_HD571__.RAST.CDS.4027 or Bacillus_thuringiensis_HD571__.RAST.CDS.3352) or (Bacillus_thuringiensis_HD571__.RAST.CDS.3396 or Bacillus_thuringiensis_HD571__.RAST.CDS.4028 or Bacillus_thuringiensis_HD571__.RAST.CDS.3798 or Bacillus_thuringiensis_HD571__.RAST.CDS.4298) or (Bacillus_thuringiensis_HD571__.RAST.CDS.1238 or Bacillus_thuringiensis_HD571__.RAST.CDS.3970 or Bacillus_thuringiensis_HD571__.RAST.CDS.4301 or Bacillus_thuringiensis_HD571__.RAST.CDS.3392 or Bacillus_thuringiensis_HD571__.RAST.CDS.3355 or Bacillus_thuringiensis_HD571__.RAST.CDS.4025 or Bacillus_thuringiensis_HD571__.RAST.CDS.4947 or Bacillus_thuringiensis_HD571__.RAST.CDS.1242 or Bacillus_thuringiensis_HD571__.RAST.CDS.3362 or Bacillus_thuringiensis_HD571__.RAST.CDS.4295 or Bacillus_thuringiensis_HD571__.RAST.CDS.506 or Bacillus_thuringiensis_HD571__.RAST.CDS.1241 or Bacillus_thuringiensis_HD571__.RAST.CDS.5110 or Bacillus_thuringiensis_HD571__.RAST.CDS.4905 or Bacillus_thuringiensis_HD571__.RAST.CDS.3794 or Bacillus_thuringiensis_HD571__.RAST.CDS.3361)

90. Glycyl-L-phenylalanine transport via ABC system
   ATP [cytosol] + Glycylphenylalanine [extracellular space] + H2O [cytosol] -> ADP [cytosol] + Glycylphenylalanine [cytosol] + H+ [cytosol] + phosphate [cytosol]
   Genes: (Bacillus_thuringiensis_HD571__.RAST.CDS.4299 or Bacillus_thuringiensis_HD571__.RAST.CDS.3397 or Bacillus_thuringiensis_HD571__.RAST.CDS.4029) or (Bacillus_thuringiensis_HD571__.RAST.CDS.3935 or Bacillus_thuringiensis_HD571__.RAST.CDS.4297 or Bacillus_thuringiensis_HD571__.RAST.CDS.25 or Bacillus_thuringiensis_HD571__.RAST.CDS.5354 or Bacillus_thuringiensis_HD571__.RAST.CDS.4027 or Bacillus_thuringiensis_HD571__.RAST.CDS.3352) or (Bacillus_thuringiensis_HD571__.RAST.CDS.3396 or Bacillus_thuringiensis_HD571__.RAST.CDS.4028 or Bacillus_thuringiensis_HD571__.RAST.CDS.4298 or Bacillus_thuringiensis_HD571__.RAST.CDS.3798) or (Bacillus_thuringiensis_HD571__.RAST.CDS.3361 or Bacillus_thuringiensis_HD571__.RAST.CDS.5110 or Bacillus_thuringiensis_HD571__.RAST.CDS.1241 or Bacillus_thuringiensis_HD571__.RAST.CDS.506 or Bacillus_thuringiensis_HD571__.RAST.CDS.4905 or Bacillus_thuringiensis_HD571__.RAST.CDS.3794 or Bacillus_thuringiensis_HD571__.RAST.CDS.4025 or Bacillus_thuringiensis_HD571__.RAST.CDS.4947 or Bacillus_thuringiensis_HD571__.RAST.CDS.3355 or Bacillus_thuringiensis_HD571__.RAST.CDS.4295 or Bacillus_thuringiensis_HD571__.RAST.CDS.3362 or Bacillus_thuringiensis_HD571__.RAST.CDS.1242 or Bacillus_thuringiensis_HD571__.RAST.CDS.3970 or Bacillus_thuringiensis_HD571__.RAST.CDS.1238 or Bacillus_thuringiensis_HD571__.RAST.CDS.4301 or Bacillus_thuringiensis_HD571__.RAST.CDS.3392)

91. Glycyl-L-proline transport via ABC system
   ATP [cytosol] + Glycylproline [extracellular space] + H2O [cytosol] -> ADP [cytosol] + Glycylproline [cytosol] + H+ [cytosol] + phosphate [cytosol]
   Genes: (Bacillus_thuringiensis_HD571__.RAST.CDS.4029 or Bacillus_thuringiensis_HD571__.RAST.CDS.4299 or Bacillus_thuringiensis_HD571__.RAST.CDS.3397) or (Bacillus_thuringiensis_HD571__.RAST.CDS.5354 or Bacillus_thuringiensis_HD571__.RAST.CDS.25 or Bacillus_thuringiensis_HD571__.RAST.CDS.4297 or Bacillus_thuringiensis_HD571__.RAST.CDS.3935 or Bacillus_thuringiensis_HD571__.RAST.CDS.3352 or Bacillus_thuringiensis_HD571__.RAST.CDS.4027) or (Bacillus_thuringiensis_HD571__.RAST.CDS.4298 or Bacillus_thuringiensis_HD571__.RAST.CDS.3798 or Bacillus_thuringiensis_HD571__.RAST.CDS.3396 or Bacillus_thuringiensis_HD571__.RAST.CDS.4028) or (Bacillus_thuringiensis_HD571__.RAST.CDS.3361 or Bacillus_thuringiensis_HD571__.RAST.CDS.506 or Bacillus_thuringiensis_HD571__.RAST.CDS.1241 or Bacillus_thuringiensis_HD571__.RAST.CDS.5110 or Bacillus_thuringiensis_HD571__.RAST.CDS.4905 or Bacillus_thuringiensis_HD571__.RAST.CDS.3794 or Bacillus_thuringiensis_HD571__.RAST.CDS.3355 or Bacillus_thuringiensis_HD571__.RAST.CDS.4947 or Bacillus_thuringiensis_HD571__.RAST.CDS.4025 or Bacillus_thuringiensis_HD571__.RAST.CDS.1242 or Bacillus_thuringiensis_HD571__.RAST.CDS.3362 or Bacillus_thuringiensis_HD571__.RAST.CDS.4295 or Bacillus_thuringiensis_HD571__.RAST.CDS.1238 or Bacillus_thuringiensis_HD571__.RAST.CDS.3970 or Bacillus_thuringiensis_HD571__.RAST.CDS.3392 or Bacillus_thuringiensis_HD571__.RAST.CDS.4301)

92. Glycyl-L-tyrosine transport via ABC system
   ATP [cytosol] + Glycyl-L-tyrosine [extracellular space] + H2O [cytosol] -> ADP [cytosol] + Glycyl-L-tyrosine [cytosol] + H+ [cytosol] + phosphate [cytosol]
   Genes: (Bacillus_thuringiensis_HD571__.RAST.CDS.4299 or Bacillus_thuringiensis_HD571__.RAST.CDS.3397 or Bacillus_thuringiensis_HD571__.RAST.CDS.4029) or (Bacillus_thuringiensis_HD571__.RAST.CDS.3935 or Bacillus_thuringiensis_HD571__.RAST.CDS.4297 or Bacillus_thuringiensis_HD571__.RAST.CDS.25 or Bacillus_thuringiensis_HD571__.RAST.CDS.5354 or Bacillus_thuringiensis_HD571__.RAST.CDS.4027 or Bacillus_thuringiensis_HD571__.RAST.CDS.3352) or (Bacillus_thuringiensis_HD571__.RAST.CDS.4028 or Bacillus_thuringiensis_HD571__.RAST.CDS.3396 or Bacillus_thuringiensis_HD571__.RAST.CDS.4298 or Bacillus_thuringiensis_HD571__.RAST.CDS.3798) or (Bacillus_thuringiensis_HD571__.RAST.CDS.3970 or Bacillus_thuringiensis_HD571__.RAST.CDS.1238 or Bacillus_thuringiensis_HD571__.RAST.CDS.4301 or Bacillus_thuringiensis_HD571__.RAST.CDS.3392 or Bacillus_thuringiensis_HD571__.RAST.CDS.4025 or Bacillus_thuringiensis_HD571__.RAST.CDS.4947 or Bacillus_thuringiensis_HD571__.RAST.CDS.3355 or Bacillus_thuringiensis_HD571__.RAST.CDS.4295 or Bacillus_thuringiensis_HD571__.RAST.CDS.1242 or Bacillus_thuringiensis_HD571__.RAST.CDS.3362 or Bacillus_thuringiensis_HD571__.RAST.CDS.5110 or Bacillus_thuringiensis_HD571__.RAST.CDS.1241 or Bacillus_thuringiensis_HD571__.RAST.CDS.506 or Bacillus_thuringiensis_HD571__.RAST.CDS.4905 or Bacillus_thuringiensis_HD571__.RAST.CDS.3794 or Bacillus_thuringiensis_HD571__.RAST.CDS.3361)

93. H2O Transport via Diffusion
   H2O [extracellular space] <-> H2O [cytosol]

94. Heme transport via ABC system, EC 3.6.3.41
   ATP [cytosol] + H2O [cytosol] + Protoheme [extracellular space] -> ADP [cytosol] + H+ [cytosol] + Protoheme [cytosol] + phosphate [cytosol]

95. hexanesulfonate transport via ABC system
   ATP [cytosol] + H2O [cytosol] + hexanesulfonate [extracellular space] -> ADP [cytosol] + H+ [cytosol] + hexanesulfonate [cytosol] + phosphate [cytosol]
   Genes: Bacillus_thuringiensis_HD571__.RAST.CDS.574 and Bacillus_thuringiensis_HD571__.RAST.CDS.573 and Bacillus_thuringiensis_HD571__.RAST.CDS.575

96. Mercury (Hg+2) ABC transporter
   ATP [cytosol] + H2O [cytosol] + Hg2+ [cytosol] -> ADP [cytosol] + H+ [cytosol] + Hg2+ [extracellular space] + phosphate [cytosol]
   Genes: Bacillus_thuringiensis_HD571__.RAST.CDS.3597 or Bacillus_thuringiensis_HD571__.RAST.CDS.1384

97. L-histidine reversible transport via proton symport
   H+ [extracellular space] + L-histidine [extracellular space] <-> H+ [cytosol] + L-histidine [cytosol]

98. Hypoxanthine transport irreversible
   Hypoxanthine [extracellular space] -> Hypoxanthine [cytosol]
   Genes: Bacillus_thuringiensis_HD571__.RAST.CDS.3889 or Bacillus_thuringiensis_HD571__.RAST.CDS.3831

99. L-isoleucine transport via ABC system
   ATP [cytosol] + H2O [cytosol] + L-isoleucine [extracellular space] -> ADP [cytosol] + H+ [cytosol] + L-isoleucine [cytosol] + phosphate [cytosol]
   Genes: Bacillus_thuringiensis_HD571__.RAST.CDS.5016 or Bacillus_thuringiensis_HD571__.RAST.CDS.5014 or Bacillus_thuringiensis_HD571__.RAST.CDS.5018 or Bacillus_thuringiensis_HD571__.RAST.CDS.5015 or Bacillus_thuringiensis_HD571__.RAST.CDS.5017

100. L-isoleucine reversible transport via proton symport
   H+ [extracellular space] + L-isoleucine [extracellular space] <-> H+ [cytosol] + L-isoleucine [cytosol]
   Genes: Bacillus_thuringiensis_HD571__.RAST.CDS.4993 or Bacillus_thuringiensis_HD571__.RAST.CDS.3937 or Bacillus_thuringiensis_HD571__.RAST.CDS.2225 or Bacillus_thuringiensis_HD571__.RAST.CDS.5131 or Bacillus_thuringiensis_HD571__.RAST.CDS.3827 or Bacillus_thuringiensis_HD571__.RAST.CDS.4577

101. Indole-3-pyruvate decarboxylase, EC 4.1.1.43, 4.1.1.74
   H+ + Indolepyruvate <-> CO2 + indol-3-ylacetaldehyde  (cytosol)
   Genes: Bacillus_thuringiensis_HD571__.RAST.CDS.129

102. Inosine Transport in via Proton Symport, Reversible
   H+ [extracellular space] + Inosine [extracellular space] <-> H+ [cytosol] + Inosine [cytosol]
   Genes: Bacillus_thuringiensis_HD571__.RAST.CDS.2905

103. isethionate transport via ABC system
   ATP [cytosol] + H2O [cytosol] + Isethionic acid [extracellular space] -> ADP [cytosol] + H+ [cytosol] + Isethionic acid [cytosol] + phosphate [cytosol]
   Genes: Bacillus_thuringiensis_HD571__.RAST.CDS.575 and Bacillus_thuringiensis_HD571__.RAST.CDS.574 and Bacillus_thuringiensis_HD571__.RAST.CDS.573

104. L-cysteate transport via ABC system
   L-cysteate(1-) [extracellular space] + ATP [cytosol] + H2O [cytosol] -> L-cysteate(1-) [cytosol] + ADP [cytosol] + H+ [cytosol] + phosphate [cytosol]
   Genes: Bacillus_thuringiensis_HD571__.RAST.CDS.575 and Bacillus_thuringiensis_HD571__.RAST.CDS.574 and Bacillus_thuringiensis_HD571__.RAST.CDS.573

105. L-leucine transport via ABC system
   ATP [cytosol] + H2O [cytosol] + L-leucine [extracellular space] -> ADP [cytosol] + H+ [cytosol] + L-leucine [cytosol] + phosphate [cytosol]
   Genes: Bacillus_thuringiensis_HD571__.RAST.CDS.5016 or Bacillus_thuringiensis_HD571__.RAST.CDS.5014 or Bacillus_thuringiensis_HD571__.RAST.CDS.5018 or Bacillus_thuringiensis_HD571__.RAST.CDS.5015 or Bacillus_thuringiensis_HD571__.RAST.CDS.5017

106. L-leucine reversible transport via proton symport
   H+ [extracellular space] + L-leucine [extracellular space] <-> H+ [cytosol] + L-leucine [cytosol]
   Genes: Bacillus_thuringiensis_HD571__.RAST.CDS.3827 or Bacillus_thuringiensis_HD571__.RAST.CDS.4577 or Bacillus_thuringiensis_HD571__.RAST.CDS.5131 or Bacillus_thuringiensis_HD571__.RAST.CDS.2225 or Bacillus_thuringiensis_HD571__.RAST.CDS.3937 or Bacillus_thuringiensis_HD571__.RAST.CDS.4993

107. L-Lactate Reversible Transport via Proton Symport
   H+ [extracellular space] + L-lactate [extracellular space] <-> H+ [cytosol] + L-lactate [cytosol]
   Genes: Bacillus_thuringiensis_HD571__.RAST.CDS.4357 or Bacillus_thuringiensis_HD571__.RAST.CDS.3745 or Bacillus_thuringiensis_HD571__.RAST.CDS.2897

108. maltohexaose transport via ABC system
   ATP [cytosol] + H2O [cytosol] + Maltohexaose [extracellular space] -> ADP [cytosol] + H+ [cytosol] + Maltohexaose [cytosol] + phosphate [cytosol]
   Genes: Bacillus_thuringiensis_HD571__.RAST.CDS.1681 or Bacillus_thuringiensis_HD571__.RAST.CDS.1680 or Bacillus_thuringiensis_HD571__.RAST.CDS.1685 or Bacillus_thuringiensis_HD571__.RAST.CDS.1682

109. Maltotriose transport via ABC system, EC 3.6.3
   ATP [cytosol] + H2O [cytosol] + maltotriose [extracellular space] -> ADP [cytosol] + H+ [cytosol] + maltotriose [cytosol] + phosphate [cytosol]
   Genes: Bacillus_thuringiensis_HD571__.RAST.CDS.1680 and Bacillus_thuringiensis_HD571__.RAST.CDS.1682 and Bacillus_thuringiensis_HD571__.RAST.CDS.1685 and Bacillus_thuringiensis_HD571__.RAST.CDS.1681

110. maltose transport via ABC system, EC 3.6.3.19
   ATP [cytosol] + H2O [cytosol] + Maltose [extracellular space] -> ADP [cytosol] + H+ [cytosol] + Maltose [cytosol] + phosphate [cytosol]
   Genes: Bacillus_thuringiensis_HD571__.RAST.CDS.1685 or (Bacillus_thuringiensis_HD571__.RAST.CDS.1681 and Bacillus_thuringiensis_HD571__.RAST.CDS.1682 and Bacillus_thuringiensis_HD571__.RAST.CDS.1680)

111. maltose transport via PEP:Pyr PTS
   Maltose [extracellular space] + Phosphoenolpyruvate [cytosol] -> Maltose 6-phosphate [cytosol] + Pyruvate [cytosol]
   Genes: Bacillus_thuringiensis_HD571__.RAST.CDS.3556 and Bacillus_thuringiensis_HD571__.RAST.CDS.1718 and Bacillus_thuringiensis_HD571__.RAST.CDS.3556 and unknown gene

112. L-methionyl-L-alanine transport via ABC system
   ATP [cytosol] + H2O [cytosol] + L-methionyl-L-alanine [extracellular space] -> ADP [cytosol] + H+ [cytosol] + L-methionyl-L-alanine [cytosol] + phosphate [cytosol]
   Genes: (Bacillus_thuringiensis_HD571__.RAST.CDS.4029 or Bacillus_thuringiensis_HD571__.RAST.CDS.4299 or Bacillus_thuringiensis_HD571__.RAST.CDS.3397) or (Bacillus_thuringiensis_HD571__.RAST.CDS.3352 or Bacillus_thuringiensis_HD571__.RAST.CDS.4027 or Bacillus_thuringiensis_HD571__.RAST.CDS.5354 or Bacillus_thuringiensis_HD571__.RAST.CDS.25 or Bacillus_thuringiensis_HD571__.RAST.CDS.3935 or Bacillus_thuringiensis_HD571__.RAST.CDS.4297) or (Bacillus_thuringiensis_HD571__.RAST.CDS.3798 or Bacillus_thuringiensis_HD571__.RAST.CDS.4298 or Bacillus_thuringiensis_HD571__.RAST.CDS.4028 or Bacillus_thuringiensis_HD571__.RAST.CDS.3396) or (Bacillus_thuringiensis_HD571__.RAST.CDS.3361 or Bacillus_thuringiensis_HD571__.RAST.CDS.5110 or Bacillus_thuringiensis_HD571__.RAST.CDS.1241 or Bacillus_thuringiensis_HD571__.RAST.CDS.506 or Bacillus_thuringiensis_HD571__.RAST.CDS.4905 or Bacillus_thuringiensis_HD571__.RAST.CDS.3794 or Bacillus_thuringiensis_HD571__.RAST.CDS.4025 or Bacillus_thuringiensis_HD571__.RAST.CDS.4947 or Bacillus_thuringiensis_HD571__.RAST.CDS.3355 or Bacillus_thuringiensis_HD571__.RAST.CDS.4295 or Bacillus_thuringiensis_HD571__.RAST.CDS.3362 or Bacillus_thuringiensis_HD571__.RAST.CDS.1242 or Bacillus_thuringiensis_HD571__.RAST.CDS.3970 or Bacillus_thuringiensis_HD571__.RAST.CDS.1238 or Bacillus_thuringiensis_HD571__.RAST.CDS.4301 or Bacillus_thuringiensis_HD571__.RAST.CDS.3392)

113. D-methionine transport via ABC system
   ATP [cytosol] + H2O [cytosol] + D-Methionine [extracellular space] -> ADP [cytosol] + H+ [cytosol] + D-Methionine [cytosol] + phosphate [cytosol]
   Genes: (Bacillus_thuringiensis_HD571__.RAST.CDS.3487 or Bacillus_thuringiensis_HD571__.RAST.CDS.3341 or Bacillus_thuringiensis_HD571__.RAST.CDS.2662) and unknown gene and (Bacillus_thuringiensis_HD571__.RAST.CDS.3343 or Bacillus_thuringiensis_HD571__.RAST.CDS.2661 or Bacillus_thuringiensis_HD571__.RAST.CDS.3488 or Bacillus_thuringiensis_HD571__.RAST.CDS.2660)

114. L-methionine S-oxide transport via ABC system
   ATP [cytosol] + H2O [cytosol] + L-Methionine Sulfoxide [extracellular space] -> ADP [cytosol] + H+ [cytosol] + L-Methionine Sulfoxide [cytosol] + phosphate [cytosol]
   Genes: (Bacillus_thuringiensis_HD571__.RAST.CDS.2662 or Bacillus_thuringiensis_HD571__.RAST.CDS.3487 or Bacillus_thuringiensis_HD571__.RAST.CDS.3341) and unknown gene and (Bacillus_thuringiensis_HD571__.RAST.CDS.2661 or Bacillus_thuringiensis_HD571__.RAST.CDS.3343 or Bacillus_thuringiensis_HD571__.RAST.CDS.3488 or Bacillus_thuringiensis_HD571__.RAST.CDS.2660)

115. L-methionine R-oxide transport via ABC system
   ATP [cytosol] + H2O [cytosol] + L-methionine-R-sulfoxide [extracellular space] -> ADP [cytosol] + H+ [cytosol] + L-methionine-R-sulfoxide [cytosol] + phosphate [cytosol]
   Genes: (Bacillus_thuringiensis_HD571__.RAST.CDS.2662 or Bacillus_thuringiensis_HD571__.RAST.CDS.3341 or Bacillus_thuringiensis_HD571__.RAST.CDS.3487) and (Bacillus_thuringiensis_HD571__.RAST.CDS.3488 or Bacillus_thuringiensis_HD571__.RAST.CDS.2661 or Bacillus_thuringiensis_HD571__.RAST.CDS.3343 or Bacillus_thuringiensis_HD571__.RAST.CDS.2660) and unknown gene

116. L-methionine transport via ABC system
   ATP [cytosol] + H2O [cytosol] + L-methionine [extracellular space] -> ADP [cytosol] + H+ [cytosol] + L-methionine [cytosol] + phosphate [cytosol]
   Genes: unknown gene and (Bacillus_thuringiensis_HD571__.RAST.CDS.2660 or Bacillus_thuringiensis_HD571__.RAST.CDS.2661 or Bacillus_thuringiensis_HD571__.RAST.CDS.3343 or Bacillus_thuringiensis_HD571__.RAST.CDS.3488) and (Bacillus_thuringiensis_HD571__.RAST.CDS.3487 or Bacillus_thuringiensis_HD571__.RAST.CDS.3341 or Bacillus_thuringiensis_HD571__.RAST.CDS.2662)

117. mannitol transport via PEP:Pyr PTS
   D-Mannitol [extracellular space] + Phosphoenolpyruvate [cytosol] -> D-Mannitol 1-phosphate [cytosol] + Pyruvate [cytosol]
   Genes: unknown genes and Bacillus_thuringiensis_HD571__.RAST.CDS.1718 and unknown gene

118. manganese transport via ABC system, EC 3.6.3.35
   ATP [cytosol] + H2O [cytosol] + Mn2+ [extracellular space] -> ADP [cytosol] + H+ [cytosol] + Mn2+ [cytosol] + phosphate [cytosol]
   Genes: Bacillus_thuringiensis_HD571__.RAST.CDS.825 and Bacillus_thuringiensis_HD571__.RAST.CDS.826 and unknown gene and Bacillus_thuringiensis_HD571__.RAST.CDS.824

119. manganese transport in via proton symport
   H+ [extracellular space] + Mn2+ [extracellular space] -> H+ [cytosol] + Mn2+ [cytosol]
   Genes: Bacillus_thuringiensis_HD571__.RAST.CDS.4958

120. molybdate transport via ABC system, EC 3.6.3.29
   ATP [cytosol] + H2O [cytosol] + Molybdate [extracellular space] -> ADP [cytosol] + H+ [cytosol] + Molybdate [cytosol] + phosphate [cytosol]
   Genes: Bacillus_thuringiensis_HD571__.RAST.CDS.3369

121. MOPS transport via ABC system
   ATP [cytosol] + H2O [cytosol] + 3-(n-Morpholino)Propanesulfonic Acid [extracellular space] -> ADP [cytosol] + H+ [cytosol] + 3-(n-Morpholino)Propanesulfonic Acid [cytosol] + phosphate [cytosol]
   Genes: Bacillus_thuringiensis_HD571__.RAST.CDS.573 and Bacillus_thuringiensis_HD571__.RAST.CDS.574 and Bacillus_thuringiensis_HD571__.RAST.CDS.575

122. methanesulfonate transport via ABC system (periplasm)
   ATP [cytosol] + H2O [cytosol] + methanesulfonate [extracellular space] -> ADP [cytosol] + H+ [cytosol] + methanesulfonate [cytosol] + phosphate [cytosol]
   Genes: Bacillus_thuringiensis_HD571__.RAST.CDS.575 and Bacillus_thuringiensis_HD571__.RAST.CDS.573 and Bacillus_thuringiensis_HD571__.RAST.CDS.574

123. Sodium Proton Antiporter (H:Na Is 1:1)
   H+ [extracellular space] + Sodium [cytosol] <-> H+ [cytosol] + Sodium [extracellular space]
   Genes: (Bacillus_thuringiensis_HD571__.RAST.CDS.2431 or Bacillus_thuringiensis_HD571__.RAST.CDS.2736 or Bacillus_thuringiensis_HD571__.RAST.CDS.2217) or Bacillus_thuringiensis_HD571__.RAST.CDS.3953 or Bacillus_thuringiensis_HD571__.RAST.CDS.3836 or (Bacillus_thuringiensis_HD571__.RAST.CDS.3836 and Bacillus_thuringiensis_HD571__.RAST.CDS.3517)

124. Transport of Ammonium ion, EC 3.2.1.18
   Ammonium [extracellular space] <-> Ammonium [cytosol]

125. NMN permease
   NMN [extracellular space] -> NMN [cytosol]
   Genes: Bacillus_thuringiensis_HD571__.RAST.CDS.3365

126. nitrite transport in via proton symport, reversible
   H+ [extracellular space] + Nitrite [extracellular space] <-> H+ [cytosol] + Nitrite [cytosol]
   Genes: Bacillus_thuringiensis_HD571__.RAST.CDS.5222 or Bacillus_thuringiensis_HD571__.RAST.CDS.4444

127. nitrate transport via ABC system
   ATP [cytosol] + H2O [cytosol] + Nitrate [extracellular space] -> ADP [cytosol] + H+ [cytosol] + Nitrate [cytosol] + phosphate [cytosol]

128. nitrate transport in via proton symport
   H+ [extracellular space] + Nitrate [extracellular space] -> H+ [cytosol] + Nitrate [cytosol]
   Genes: Bacillus_thuringiensis_HD571__.RAST.CDS.5222

129. O2 transport in via diffusion
   O2 [extracellular space] -> O2 [cytosol]

130. Octadecanoate transport via proton symport
   H+ [extracellular space] + octadecanoate (n-C18:0) [extracellular space] -> H+ [cytosol] + octadecanoate (n-C18:0) [cytosol]

131. Oxalate secretion by diffusion
   oxalate(2-) [cytosol] -> oxalate(2-) [extracellular space]

132. Lead (Pb+2) ABC transporter
   ATP [cytosol] + H2O [cytosol] + Lead [cytosol] -> ADP [cytosol] + H+ [cytosol] + Lead [extracellular space] + phosphate [cytosol]
   Genes: Bacillus_thuringiensis_HD571__.RAST.CDS.3597 or Bacillus_thuringiensis_HD571__.RAST.CDS.1384

133. L-phenylalanine reversible transport via proton symport
   H+ [extracellular space] + L-phenylalanine [extracellular space] <-> H+ [cytosol] + L-phenylalanine [cytosol]

134. phosphate transport via ABC system, EC 3.6.3.27
   ATP [cytosol] + H2O [cytosol] + phosphate [extracellular space] -> ADP [cytosol] + H+ [cytosol] + 2 phosphate [cytosol]
   Genes: Bacillus_thuringiensis_HD571__.RAST.CDS.1936 and (Bacillus_thuringiensis_HD571__.RAST.CDS.3854 or Bacillus_thuringiensis_HD571__.RAST.CDS.1937) and (Bacillus_thuringiensis_HD571__.RAST.CDS.1939 or Bacillus_thuringiensis_HD571__.RAST.CDS.3852) and (Bacillus_thuringiensis_HD571__.RAST.CDS.3853 or Bacillus_thuringiensis_HD571__.RAST.CDS.1938)

135. PIt6b irreversible
   H+ [extracellular space] + phosphate [extracellular space] -> H+ [cytosol] + phosphate [cytosol]
   Genes: Bacillus_thuringiensis_HD571__.RAST.CDS.4588

136. PIt7ir
   3 Sodium [extracellular space] + phosphate [extracellular space] -> 3 Sodium [cytosol] + phosphate [cytosol]
   Genes: Bacillus_thuringiensis_HD571__.RAST.CDS.3920

137. Pantothenate sodium symporter
   Sodium [extracellular space] + (R)-Pantothenate [extracellular space] -> Sodium [cytosol] + (R)-Pantothenate [cytosol]
   Genes: Bacillus_thuringiensis_HD571__.RAST.CDS.1205

138. Diphosphate export via proton symport
   H+ [cytosol] + Diphosphate [cytosol] -> H+ [extracellular space] + Diphosphate [extracellular space]
   Genes: Bacillus_thuringiensis_HD571__.RAST.CDS.4588

139. Transport of Proline via Pat4
   L-proline [extracellular space] <-> L-proline [cytosol]
   Genes: Bacillus_thuringiensis_HD571__.RAST.CDS.668

140. L proline transport in via proton symport
   H+ [extracellular space] + L-proline [extracellular space] -> H+ [cytosol] + L-proline [cytosol]
   Genes: Bacillus_thuringiensis_HD571__.RAST.CDS.668

141. Na+/Proline-L Symporter
   Sodium [extracellular space] + L-proline [extracellular space] -> Sodium [cytosol] + L-proline [cytosol]
   Genes: Bacillus_thuringiensis_HD571__.RAST.CDS.4347

142. Putrescine-ABC transport, EC 3.6.3.31
   ATP [cytosol] + H2O [cytosol] + Putrescine [extracellular space] -> ADP [cytosol] + H+ [cytosol] + phosphate [cytosol] + Putrescine [cytosol]
   Genes: Bacillus_thuringiensis_HD571__.RAST.CDS.4424 and Bacillus_thuringiensis_HD571__.RAST.CDS.4422 and unknown gene and Bacillus_thuringiensis_HD571__.RAST.CDS.4423 and Bacillus_thuringiensis_HD571__.RAST.CDS.4425 and unknown genes

143. riboflavin transport in via proton symport reversible
   H+ [extracellular space] + Riboflavin [extracellular space] <-> H+ [cytosol] + Riboflavin [cytosol]
   Genes: Bacillus_thuringiensis_HD571__.RAST.CDS.4617

144. salicin transport via PEP:Pyr PTS
   Phosphoenolpyruvate [cytosol] + Salicin [extracellular space] -> Pyruvate [cytosol] + Salicin 6-phosphate [cytosol]
   Genes: unknown genes and Bacillus_thuringiensis_HD571__.RAST.CDS.1718 and unknown genes

145. D sorbitol transport via PEPPyr PTS
   Phosphoenolpyruvate [cytosol] + D-glucitol [extracellular space] -> Pyruvate [cytosol] + D-Sorbitol 6-phosphate [cytosol]
   Genes: unknown genes and Bacillus_thuringiensis_HD571__.RAST.CDS.1718 and unknown genes

146. L-serine reversible transport via proton symport
   H+ [extracellular space] + L-serine [extracellular space] <-> H+ [cytosol] + L-serine [cytosol]
   Genes: Bacillus_thuringiensis_HD571__.RAST.CDS.918 or Bacillus_thuringiensis_HD571__.RAST.CDS.1051

147. sulfate transport in via proton symport
   H+ [extracellular space] + sulfate [extracellular space] <-> H+ [cytosol] + sulfate [cytosol]
   Genes: Bacillus_thuringiensis_HD571__.RAST.CDS.4001 or Bacillus_thuringiensis_HD571__.RAST.CDS.3791

148. spermidine transport via ABC system, EC 3.6.3.31
   ATP [cytosol] + H2O [cytosol] + Spermidine [extracellular space] -> ADP [cytosol] + H+ [cytosol] + phosphate [cytosol] + Spermidine [cytosol]
   Genes: Bacillus_thuringiensis_HD571__.RAST.CDS.4425 and unknown genes and Bacillus_thuringiensis_HD571__.RAST.CDS.4424 and Bacillus_thuringiensis_HD571__.RAST.CDS.4422 and Bacillus_thuringiensis_HD571__.RAST.CDS.4423 and unknown gene

149. succinate transport via proton symport
   H+ [extracellular space] + Succinate [extracellular space] <-> H+ [cytosol] + Succinate [cytosol]

150. sucrose transport via PEP:Pyr PTS, EC 2.7.1.69
   Phosphoenolpyruvate [cytosol] + Sucrose [extracellular space] -> Pyruvate [cytosol] + Sucrose 6-phosphate [cytosol]
   Genes: Bacillus_thuringiensis_HD571__.RAST.CDS.3895 and Bacillus_thuringiensis_HD571__.RAST.CDS.3895 and unknown gene and Bacillus_thuringiensis_HD571__.RAST.CDS.1718

151. sulfoacetate transport via ABC system
   ATP [cytosol] + H2O [cytosol] + sulfoacetate [extracellular space] -> ADP [cytosol] + H+ [cytosol] + phosphate [cytosol] + sulfoacetate [cytosol]
   Genes: Bacillus_thuringiensis_HD571__.RAST.CDS.574 and Bacillus_thuringiensis_HD571__.RAST.CDS.573 and Bacillus_thuringiensis_HD571__.RAST.CDS.575

152. taurine transport via ABC system, EC 3.6.3.36
   ATP [cytosol] + H2O [cytosol] + Taurine [extracellular space] -> ADP [cytosol] + H+ [cytosol] + phosphate [cytosol] + Taurine [cytosol]
   Genes: Bacillus_thuringiensis_HD571__.RAST.CDS.573 and Bacillus_thuringiensis_HD571__.RAST.CDS.574 and Bacillus_thuringiensis_HD571__.RAST.CDS.575

153. Thymidine Transport in via Proton Symport Reversible
   H+ [extracellular space] + Thymidine [extracellular space] <-> H+ [cytosol] + Thymidine [cytosol]
   Genes: Bacillus_thuringiensis_HD571__.RAST.CDS.2905

154. Thiamine Transport in via Proton Antiport
   H+ [cytosol] + Thiamin [extracellular space] <-> H+ [extracellular space] + Thiamin [cytosol]

155. trehalose transport via PEP:Pyr PTS, EC 2.7.1.69
   Phosphoenolpyruvate [cytosol] + Trehalose [extracellular space] -> Pyruvate [cytosol] + alpha,alpha-Trehalose 6-phosphate [cytosol]
   Genes: Bacillus_thuringiensis_HD571__.RAST.CDS.1718 and unknown gene and Bacillus_thuringiensis_HD571__.RAST.CDS.3765 and Bacillus_thuringiensis_HD571__.RAST.CDS.3765

156. L-tyrosine reversible transport via proton symport
   H+ [extracellular space] + L-tyrosine [extracellular space] <-> H+ [cytosol] + L-tyrosine [cytosol]

157. uracil transport in via proton symport
   H+ [extracellular space] + uracil [extracellular space] -> H+ [cytosol] + uracil [cytosol]
   Genes: Bacillus_thuringiensis_HD571__.RAST.CDS.1554

158. Uridine Transport in via Proton Symport Reversible
   H+ [extracellular space] + Uridine [extracellular space] <-> H+ [cytosol] + Uridine [cytosol]
   Genes: Bacillus_thuringiensis_HD571__.RAST.CDS.2905

159. L-valine transport via ABC system
   ATP [cytosol] + H2O [cytosol] + L-valine [extracellular space] -> ADP [cytosol] + H+ [cytosol] + phosphate [cytosol] + L-valine [cytosol]
   Genes: Bacillus_thuringiensis_HD571__.RAST.CDS.5016 or Bacillus_thuringiensis_HD571__.RAST.CDS.5014 or Bacillus_thuringiensis_HD571__.RAST.CDS.5018 or Bacillus_thuringiensis_HD571__.RAST.CDS.5015 or Bacillus_thuringiensis_HD571__.RAST.CDS.5017

160. L-valine reversible transport via proton symport
   H+ [extracellular space] + L-valine [extracellular space] <-> H+ [cytosol] + L-valine [cytosol]
   Genes: Bacillus_thuringiensis_HD571__.RAST.CDS.5131 or Bacillus_thuringiensis_HD571__.RAST.CDS.2225 or Bacillus_thuringiensis_HD571__.RAST.CDS.3827 or Bacillus_thuringiensis_HD571__.RAST.CDS.4577 or Bacillus_thuringiensis_HD571__.RAST.CDS.3937 or Bacillus_thuringiensis_HD571__.RAST.CDS.4993

161. xanthine transport in via proton symport
   H+ [extracellular space] + Xanthine [extracellular space] -> H+ [cytosol] + Xanthine [cytosol]
   Genes: Bacillus_thuringiensis_HD571__.RAST.CDS.3077 or Bacillus_thuringiensis_HD571__.RAST.CDS.2177 or Bacillus_thuringiensis_HD571__.RAST.CDS.4704

162. Major Facilitator (Mfs) Tcdb:2.A.18.6.3
   L-glutamate [extracellular space] + Sodium [extracellular space] -> L-glutamate [cytosol] + Sodium [cytosol]
   Genes: Bacillus_thuringiensis_HD571__.RAST.CDS.4525 or Bacillus_thuringiensis_HD571__.RAST.CDS.2882

163. Major Facilitator(MFS) TCDB:2.A.1.14.6
   Chloride [extracellular space] <-> Chloride [cytosol]

164. Copper transport via ABC system, EC 3.6.3.4
   ATP [cytosol] + Cu2+ [extracellular space] + H2O [cytosol] -> ADP [cytosol] + Cu2+ [cytosol] + H+ [cytosol] + phosphate [cytosol]
   Genes: Bacillus_thuringiensis_HD571__.RAST.CDS.3597 or Bacillus_thuringiensis_HD571__.RAST.CDS.1384

165. Copper export via ATPase, EC 3.6.3, 3.6.3.4
   ATP [cytosol] + Cu2+ [cytosol] + H2O [cytosol] -> ADP [cytosol] + Cu2+ [extracellular space] + H+ [cytosol] + phosphate [cytosol]
   Genes: Bacillus_thuringiensis_HD571__.RAST.CDS.1384 or Bacillus_thuringiensis_HD571__.RAST.CDS.3597

166. glucose/mannose:H+ permease
   D-Glutamate [extracellular space] + H+ [cytosol] + D-Mannose [cytosol] <-> D-Glutamate [cytosol] + H+ [extracellular space] + D-Mannose [extracellular space]
   Genes: Bacillus_thuringiensis_HD571__.RAST.CDS.903

167. D-mannose transport via PEP:Pyr PTS
   D-Mannose [extracellular space] + Phosphoenolpyruvate [cytosol] -> D-Mannose 6-phosphate [cytosol] + Pyruvate [cytosol]
   Genes: unknown gene and Bacillus_thuringiensis_HD571__.RAST.CDS.2936 and Bacillus_thuringiensis_HD571__.RAST.CDS.2936 and Bacillus_thuringiensis_HD571__.RAST.CDS.1718 and Bacillus_thuringiensis_HD571__.RAST.CDS.2936

168. D-mannose transport in via proton symport reversible
   H+ [extracellular space] + D-Mannose [extracellular space] <-> H+ [cytosol] + D-Mannose [cytosol]
   Genes: Bacillus_thuringiensis_HD571__.RAST.CDS.903

169. L-lysine reversible transport via proton symport
   H+ [extracellular space] + L-lysine [extracellular space] <-> H+ [cytosol] + L-lysine [cytosol]
   Genes: Bacillus_thuringiensis_HD571__.RAST.CDS.717

170. L-lysine transport out via proton antiport (cytoplasm to extracellular)
   H+ [extracellular space] + L-lysine [cytosol] -> H+ [cytosol] + L-lysine [extracellular space]
   Genes: Bacillus_thuringiensis_HD571__.RAST.CDS.5067 or Bacillus_thuringiensis_HD571__.RAST.CDS.72 or Bacillus_thuringiensis_HD571__.RAST.CDS.4732

171. magnesium transport via ABC system, EC 3.6.3.2
   ATP [cytosol] + H2O [cytosol] + magnesium [extracellular space] -> ADP [cytosol] + H+ [cytosol] + magnesium [cytosol] + phosphate [cytosol]

172. magnesium transport in/out via permease (no H+)
   magnesium [cytosol] <-> magnesium [extracellular space]
   Genes: Bacillus_thuringiensis_HD571__.RAST.CDS.1757 or Bacillus_thuringiensis_HD571__.RAST.CDS.5119 or Bacillus_thuringiensis_HD571__.RAST.CDS.800

173. D-ribose transport out via ABC system
   ATP [cytosol] + H2O [cytosol] + D-ribose [cytosol] -> ADP [cytosol] + H+ [cytosol] + phosphate [cytosol] + D-ribose [extracellular space]
   Genes: Bacillus_thuringiensis_HD571__.RAST.CDS.3804 and Bacillus_thuringiensis_HD571__.RAST.CDS.3805 and Bacillus_thuringiensis_HD571__.RAST.CDS.3806 and Bacillus_thuringiensis_HD571__.RAST.CDS.3807

174. D-ribose transport via ABC system, EC 3.6.3.17
   ATP [cytosol] + H2O [cytosol] + D-ribose [extracellular space] -> ADP [cytosol] + H+ [cytosol] + phosphate [cytosol] + D-ribose [cytosol]
   Genes: Bacillus_thuringiensis_HD571__.RAST.CDS.3804 and Bacillus_thuringiensis_HD571__.RAST.CDS.3807 and Bacillus_thuringiensis_HD571__.RAST.CDS.3806 and Bacillus_thuringiensis_HD571__.RAST.CDS.3805

Subsystem: Transport, extracellular